Pathway: Two-component system - Listeria grayi
KEGG pathway lgz02020
Organism: Listeria grayi (Prokaryotes > Bacteria > Bacilli > Listeria)
The steps and any description are KEGG's general ones. This genome's genes are matched to them by orthology.
Class: Environmental Information Processing > Signal transduction

## Interactions and regulation (reference wiring, genes placed by orthology)
* Key: -> activation, -| inhibition, => induced expression, =| repressed expression, --- binding, -+- dissociation, ..> indirect effect, -/- lost interaction, ... state change.
* Orthophosphate is linked to phoR_2 (relation type not given)
* phoR_2 -> phoP (phosphorylation)
* Bacitracin/Ramoplanin A2/Vancomycin is linked to vraS (relation type not given)
* vraS -> vraR (phosphorylation)
* vraR => NCTC10812_01927 [liaH]; vraS; vraR
* Oxygen is linked to srrB_1 (relation type not given)
* srrB_1 -> srrA_1 (phosphorylation)
* srrA_1 => ctaA
* yycG_1 -> yycF (phosphorylation)
* Oxygen is linked to nreB (relation type not given)
* nreB -> nreC_1 (phosphorylation)
* nreC_1 => NCTC10812_00171 [nreA]; nreB; nreC_1; narG; narH; narX_2; narX_1
* the complex of cheA + mcpA/mcp4 -> cheY; cheV (phosphorylation)
* cheR -> mcpA/mcp4 (methylation)
* arlS -> arlR (phosphorylation)
* citS_1/NCTC10812_00365 [agrC]/NCTC10812_02680 [agrC] -> agrA_1/agrA_2 (phosphorylation)
* ypdA -> NCTC10812_00277 [yesN] (phosphorylation)

## Genes
* phoR_2 (NCTC10812_02494): Alkaline phosphatase synthesis sensor protein phoR [K07636; EC 2.7.13.3]
* phoP (NCTC10812_02495): Alkaline phosphatase synthesis transcriptional regulatory protein phoP [K07658]
* pstS (NCTC10812_02490): Phosphate-binding protein pstS precursor [K02040]
* hag (NCTC10812_02068): Flagellin [K02406]
* motA (NCTC10812_02073): Chemotaxis protein MotA [K02556]
* NCTC10812_00012: Tripartite tricarboxylate transporter TctA family [K07793]
* srrB_1 (NCTC10812_00871): Sensor protein srrB [K07651; EC 2.7.13.3]
* srrA_1 (NCTC10812_00870): Staphylococcal respiratory response protein A [K07775]
* ctaA (NCTC10812_00789): Heme A synthase [K02259; EC 1.17.99.9]
* yycG_1 (NCTC10812_00341): Sensor histidine kinase YycG [K07652; EC 2.7.13.3]
* yycF (NCTC10812_00340): Transcriptional regulatory protein YycF [K07668]
* dnaA (NCTC10812_00001): Chromosomal replication initiator protein DnaA [K02313]
* macB_4 (NCTC10812_01630): Macrolide export ATP-binding/permease protein MacB [K11631]
* NCTC10812_01631: FtsX-like permease family [K11632]
* dltA (NCTC10812_02389): D-alanine--poly(phosphoribitol) ligase subunit 1 [K03367; EC 6.1.1.13]
* dltB (NCTC10812_02388): D-alanyl-lipoteichoic acid biosynthesis protein DltB [K03739]
* dltC (NCTC10812_02387): D-alanine--poly(phosphoribitol) ligase subunit 2 [K14188; EC 6.1.1.13]
* dltD (NCTC10812_02386): D-alanyl-lipoteichoic acid biosynthesis protein DltD [K03740]
* mprF (NCTC10812_01156): Phosphatidylglycerol lysyltransferase [K14205; EC 2.3.2.3]
* NCTC10812_00964: D-alanyl-D-alanine carboxypeptidase [K07260; EC 3.4.17.14]
* arlS (NCTC10812_01318): Signal transduction histidine-protein kinase ArlS [K18940; EC 2.7.13.3]
* arlR (NCTC10812_01317): Response regulator ArlR [K18941]
* citS_2 (NCTC10812_00378): Citrate transporter [K11616]
* agrB_2 (NCTC10812_00363): Accessory gene regulator protein B [K07813]
* agrB_1 (NCTC10812_00032): Accessory gene regulator protein B [K07813]
* citS_1 (NCTC10812_00034): Sensor protein CitS [K07706; EC 2.7.13.3]
* NCTC10812_00365: sensory histidine kinase DcuS [K07706; EC 2.7.13.3]
* NCTC10812_02680: Uncharacterised protein [K07706; EC 2.7.13.3]
* agrA_1 (NCTC10812_00035): Accessory gene regulator protein A [K07707]
* agrA_2 (NCTC10812_00366): Accessory gene regulator protein A [K07707]
* narG (NCTC10812_00179): Respiratory nitrate reductase 1 alpha chain [K00370; EC 1.7.5.1, 1.7.99.-]
* narH (NCTC10812_00178): Respiratory nitrate reductase 1 beta chain [K00371; EC 1.7.5.1, 1.7.99.-]
* narX_1 (NCTC10812_00176): Nitrate reductase-like protein narX [K00374; EC 1.7.5.1, 1.7.99.-]
* narX_2 (NCTC10812_00177): Nitrate reductase-like protein narX [K00373]
* nreC_3 (NCTC10812_02510): Nitrogen regulation protein C [K07692]
* vraS (NCTC10812_01844): Sensor protein vraS [K11617; EC 2.7.13.3]
* vraR (NCTC10812_01843): Response regulator protein vraR [K11618]
* NCTC10812_01927: Uncharacterised protein [K11620]
* NCTC10812_01845: Predicted membrane protein [K11622]
* nreB (NCTC10812_00170): Oxygen sensor histidine kinase nreB [K07683; EC 2.7.13.3]
* nreC_1 (NCTC10812_00169): Nitrogen regulation protein C [K07696]
* NCTC10812_00171: Uncharacterised protein [K10851]
* glnB (NCTC10812_01500): Nitrogen regulatory protein P-II [K04751]
* glnA (NCTC10812_01666): Glutamine synthetase [K01915; EC 6.3.1.2]
* NCTC10812_02428: RNA polymerase factor sigma-54 [K03092]
* cheR (NCTC10812_02075): Chemotaxis protein methyltransferase [K00575; EC 2.1.1.80]
* mcpA (NCTC10812_02651): H1 [K03406]
* mcp4 (NCTC10812_02031): Methyl-accepting chemotaxis protein 4 [K03406]
* cheA (NCTC10812_02066): Chemotaxis protein CheA [K03407; EC 2.7.13.3]
* cheY (NCTC10812_02067): Chemotaxis protein CheY [K03413]
* cheV (NCTC10812_02069): Chemotaxis protein CheV [K03415]
* ypdA (NCTC10812_00276): Inner membrane protein ypdA [K07718; EC 2.7.13.3]
* NCTC10812_00277: Uncharacterized response regulatory protein SA0215 [K07720]
* cydA (NCTC10812_02731): Cytochrome d ubiquinol oxidase subunit 1 [K00425; EC 7.1.1.7]
* cydB (NCTC10812_02730): Cytochrome d ubiquinol oxidase subunit 2 [K00426; EC 7.1.1.7]
* yfkJ (NCTC10812_01944): Low molecular weight protein-tyrosine-phosphatase yfkJ [K25307; EC 3.1.3.48]
* neuC (NCTC10812_01042): Polysialic acid biosynthesis protein P7 [K01791; EC 5.1.3.14]
* mnaA_2 (NCTC10812_02531): UDP-N-acetylglucosamine 2-epimerase [K01791; EC 5.1.3.14]
* ywqF_1 (NCTC10812_00284): UDP-glucose 6-dehydrogenase ywqF [K02472; EC 1.1.1.336]
* ywqF_3 (NCTC10812_01722): UDP-glucose 6-dehydrogenase ywqF [K02472; EC 1.1.1.336]
* NCTC10812_02437: Cellulase (glycosyl hydrolase family 5) [K01179; EC 3.2.1.4]
